UDP-alpha-D-xylose biosynthesis in Klebsormidium nitens

Class: Nucleotide-sugar biosynthesis. Proteins placed by automatic annotation (unreviewed entries).

Sub-pathway: UDP-alpha-D-xylose from UDP-alpha-D-glucuronate
Step 1 of 1: UDP-glucuronate decarboxylase (EC 4.1.1.35). Genes: KFL_002010200 (A0A0U9HMN1)
  UDP-alpha-D-glucuronate + H(+) = UDP-alpha-D-xylose + CO2 [RHEA:23916]

Not placed at a step:
Other members. Genes: KFL_000210500 (A0A1Y1HMN3), KFL_002670050 (A0A1Y1I517)
